One subsystem of EMBL GEMs Rhodobacter sphaeroides 2 4 1 2 4 1 ATCC BAA 808, a genome-scale metabolic model of Rhodobacter sphaeroides 2 4 1 2 4 1 ATCC BAA 808: 3 reactions and 3 genes.
The model file names no subsystems; reactions are grouped by the subsystem or pathway that their identifiers have in BiGG, VMH, KEGG or MetaCyc, so a group may be only a fragment of its pathway.

reaction | equation | compartment | EC | gene rule | PMID
Dihydropyrimidinase (5,6-dihydrouracil) | 5,6-dihydrouracil + H2O → H+ + N-Carbamoyl-beta-alanine | cytosol | 3.5.2.2 | YP_355112.1 | -
B-ureidopropionase | 2 H+ + H2O + N-Carbamoyl-beta-alanine → Beta-Alanine + CO2 + Ammonium | cytosol | 3.5.1.6 | YP_353256.1 | -
Dihydrouracil dehydrogenase (NADP) | 5,6-dihydrouracil + NADP+ ⇌ H+ + NADPH + Uracil | cytosol | 1.3.1.2 | YP_353259.1 | -

Genes: YP_355112.1, YP_353259.1, YP_353256.1

Subsystem: Pyrimidine catabolism